glucosinolate biosynthesis from homomethionine

Organism: Zea mays M162W
Source: MaizeGDB_E2P2_M162W E2P2 pathway table (computationally predicted pathway/genome database)

Identifier: PWY-1187
Pathway class: Glucosinolate Biosynthesis
Linked pathways: L-homomethionine -> L-homomethionine biosynthesis
Evidence in the reference record: experimental
References: PMID 12049923, 11402209, 19483696, 20303821, 12970475

Summary (from the reference record of this pathway):
Glucosinolates are nitrogen and sulfur containing secondary metabolites found mainly in the order Capparales, which includes crop plants such as oilseed rape, and the model plant Arabidopsis of the Brassicaceae family. Glucosinolates play an important role in plant defense. They also give the typical sharp taste and odor to many members of the Brassicaceae family such as mustard. Glucosinolates are derived from amino acids including methionine, phenylalanine and tyrosine, or tryptophan and are grouped into aliphatic, aromatic, and indolic glucosinolates, respectively. Most of our knowledge on glucosinolate metabolism came from studies in Arabidopsis. Arabidopsis accumulates over 30 different glucosinolates, of which the majority are aliphatic glucosinolates derived from chain elongated methionine (range from homomethionine to hexahomomethionine). The profile of these glucosinolates varies a lot among Arabidopsis ecotypes, a result of allelic variation of the genes involved in glucosinolate biosynthesis. The depicted pathway only illustrates one example of methionine-derived glucosinolates, specifically homomethione-derived (example here is a C3 glucosinolate; C3 referring to the number of methylene groups in the side chain). It should be noted that chain-elongated methiones are converted to their corresponding glucosinolates in a similar fashion. The conversion of aldoxime to thiohydroximate in glucosinolate biosynthesis involves the incorporation of reduced sulfur. Cysteine was previously suggested to be the sulfur-donor. Recent evidence indicates, however, glutathione is more likely to be the sulfur-donating molecule [PMID 19483696].

Reaction steps:
1. L-homomethionine + 2 dioxygen + 2 reduced [NADPH-hemoprotein reductase] => (E)-4-(methylthio)-butanaldoxime + CO2 + 3 H2O + 2 oxidized [NADPH-hemoprotein reductase] (EC 1.14.14; RXN-2206)
   no enzyme is linked to this step in the database
2. (E)-4-(methylthio)-butanaldoxime + dioxygen + a reduced [NADPH-hemoprotein reductase] => 1-aci-nitro-4-(methylsulfanyl)butane + H2O + an oxidized [NADPH-hemoprotein reductase] (RXN-11414)
   no enzyme is linked to this step in the database
3. 1-aci-nitro-4-(methylsulfanyl)butane + glutathione => (E)-1-(glutathion-S-yl)-N-hydroxy-ω-(methylsulfanyl)butan-1-imine + H2O (RXN-11422; spontaneous)
4. (E)-1-(glutathion-S-yl)-N-hydroxy-ω-(methylsulfanyl)butan-1-imine + H2O => (E)-1-(L-cysteinylglycin-S-yl)-N-hydroxy-ω-(methylsulfanyl)butan-1-imine + L-glutamate (EC 3.4.19.16; RXN-11430)
   enzyme: glucosinolate gamma-glutamyl hydrolase, encoded by Zm00033ab056100, Zm00033ab105070, Zm00033ab198850, Zm00033ab219110, Zm00033ab229860
5. (E)-1-(L-cysteinylglycin-S-yl)-N-hydroxy-ω-(methylsulfanyl)butan-1-imine + H2O => 4-(methylthio)butyl-thiohydroximate + L-seryl-glycine (EC 4.4.1; RXN-11438)
   no enzyme is linked to this step in the database
6. UDP-α-D-glucose + 4-(methylthio)butyl-thiohydroximate => H+ + 3-(methylthio)propyl-desulfoglucosinolate + UDP (EC 2.4.1.195; RXN-2208)
   no enzyme is linked to this step in the database
7. 3-(methylthio)propyl-desulfoglucosinolate + 3'-phosphoadenylyl-sulfate => adenosine 3',5'-bisphosphate + H+ + glucoiberverin (EC 2.8.2; RXN-2209)
   enzyme: enzyme, encoded by Zm00033ab055850
8. glucoiberverin + dioxygen + NADPH + H+ => glucoiberin + NADP+ + H2O (EC 1.14.13.237; RXN-2221)
   enzyme: aliphatic glucosinolate S-oxygenase, encoded by Zm00033ab000480, Zm00033ab024090, Zm00033ab024530, Zm00033ab316290, Zm00033ab316300
9. glucoiberin + dioxygen + H2O => 3-hydroxypropyl-glucosinolate + methanesulfonate + H+ (EC 1.14.11; RXN-2223)
   no enzyme is linked to this step in the database
10. 3-hydroxypropyl-glucosinolate + sinapoyl-CoA => 3-sinapoyloxypropylglucosinolate + coenzyme A (RXN-11445)
   no enzyme is linked to this step in the database
11. 3-hydroxypropyl-glucosinolate + benzoyl-CoA => glucomalcommin + coenzyme A (RXN-2224)
   no enzyme is linked to this step in the database
   follows step 9
12. glucoiberin + dioxygen => H+ + sinigrin + methanesulfonate (EC 1.14.11; RXN-2222)
   no enzyme is linked to this step in the database
   follows step 8

Genes (11): Zm00033ab056100, Zm00033ab105070, Zm00033ab198850, Zm00033ab219110, Zm00033ab229860, Zm00033ab055850, Zm00033ab000480, Zm00033ab024090, Zm00033ab024530, Zm00033ab316290, Zm00033ab316300
